Organism: Amycolatopsis echigonensis. Proteins placed by automatic annotation (unreviewed entries).

Sub-pathway: heme O from protoheme
Step 1 of 1: heme o synthase (EC 2.5.1.141). Genes: ctaB (ATK30_6489, A0A2N3WNW5)
  heme b + (2E,6E)-farnesyl diphosphate + H2O = Fe(II)-heme o + diphosphate [RHEA:28070]

Pathway: heme O biosynthesis (porphyrin-containing compound metabolism) in Amycolatopsis echigonensis.
